MapMan bin: Coenzyme metabolism > tetrapyrrol biosynthesis > 5-aminolevulinic acid formation
Species: Eucalyptus grandis
Database: MapMan bin assignment (PLAZA 5.0)
Identifier: 7.12.1
Parent bin: Coenzyme metabolism > tetrapyrrol biosynthesis
Child terms with annotated genes: Coenzyme metabolism > tetrapyrrol biosynthesis > 5-aminolevulinic acid formation > glutamyl-tRNA synthetase (GluRS) (1); Coenzyme metabolism > tetrapyrrol biosynthesis > 5-aminolevulinic acid formation > glutamyl-tRNA reductase (2); Coenzyme metabolism > tetrapyrrol biosynthesis > 5-aminolevulinic acid formation > glutamyl-tRNA reductase regulation (2); Coenzyme metabolism > tetrapyrrol biosynthesis > 5-aminolevulinic acid formation > glutamate-1-semialdehyde-2,1-aminomutase (1)

Coenzyme metabolism > tetrapyrrol biosynthesis > 5-aminolevulinic acid formation > glutamyl-tRNA synthetase (GluRS) (1):
LOC104415925

Coenzyme metabolism > tetrapyrrol biosynthesis > 5-aminolevulinic acid formation > glutamyl-tRNA reductase (2):
LOC104448055, LOC104449206

Coenzyme metabolism > tetrapyrrol biosynthesis > 5-aminolevulinic acid formation > glutamyl-tRNA reductase regulation (2):
- LOC104450678 (glutamyl-tRNA reductase-binding protein, chloroplastic)
- LOC104449396 (protein FLUORESCENT IN BLUE LIGHT, chloroplastic)

Coenzyme metabolism > tetrapyrrol biosynthesis > 5-aminolevulinic acid formation > glutamate-1-semialdehyde-2,1-aminomutase (1):
LOC104424700
